Sealing of the nuclear envelope (NE) by ESCRT-III

Organism: Mus musculus
Source: Reactome R-MMU-9668328

Inferred computationally, by protein orthology, from the curated human pathway; names of forms and residue numbers follow that pathway's proteins.

References, PMID: 29119545, 27703243

Part of: Nuclear Envelope (NE) Reassembly

Steps in order:

1. CHMP7 binds CC2D1B
Reaction: LEMD2:ESCRT-III:IST1 + CC2D1B -> LEM2D:ESCRT-III:IST1:CC2D1B
Compartment: nuclear envelope
Where:
  LEMD2:ESCRT-III:IST1 = complex of Ghost homologue of LEMD2, ESCRT-III, IST1
  ESCRT-III = complex of CHMP7, CHMP3, CHMP6, CHMP2, CHMP4
  CHMP2 = any of CHMP2A, CHMP2B
  CHMP4 = any of CHMP4B, CHMP4C
  LEM2D:ESCRT-III:IST1:CC2D1B = complex of LEMD2:ESCRT-III:IST1, CC2D1B
References, PMID: 30513301
Next: step 2

2. SPAST (spastin) binds the IST1 subunit of ESCRT-III at the sites of microtubule attachment to chromatin
Reaction: SPAST [cytosol] + LEM2D:ESCRT-III:IST1:CC2D1B [nuclear envelope] -> LEM2D:ESCRT-III:IST1:CC2D1B:SPAST [nuclear envelope]
Where:
  LEM2D:ESCRT-III:IST1:CC2D1B:SPAST = complex of SPAST, LEM2D:ESCRT-III:IST1:CC2D1B
References, PMID: 26040712
Next: step 3, step 4

3. SPAST (spastin) mediates the severing of microtubules at chromosome attachment sites
Reaction: H2O + ATP + Microtubule -> 13 alpha-beta tubulin dimer + ADP + Pi
Compartment: cytosol
Catalysed by: LEM2D:ESCRT-III:IST1:CC2D1B:SPAST [nuclear envelope], microtubule severing ATPase activity (active unit: SPAST) (EC 5.6.1.1)
Where:
  Microtubule = complex of 13 Microtubule protofilament
  alpha-beta tubulin dimer = complex of beta-tubulin:GDP, alpha tubulin:GTP
  beta-tubulin:GDP = complex of GDP, beta-tubulin
  beta-tubulin = any of Tubb3, Tubb4a, Tubb4b, Tubb2a, Tubb1, Tubb2b, TUBB6
  alpha tubulin:GTP = complex of alpha tubulin, GTP
  alpha tubulin = any of Tubal3, Tuba1a, Tuba1b, Tuba1c, Tuba3a, Tuba4a, Tuba8
References, PMID: 30513301, 26040712
Next: step 4

4. VPS4 binds ESCRT-III assemblies at nuclear envelope (NE) fenestrations
Reaction: VPS4A [cytosol] + LEM2D:ESCRT-III:IST1:CC2D1B:SPAST [nuclear envelope] -> LEM2D:ESCRT-III:IST1:CC2D1B:SPAST:VPS4A [nuclear envelope]
Where:
  LEM2D:ESCRT-III:IST1:CC2D1B:SPAST:VPS4A = complex of VPS4A, LEM2D:ESCRT-III:IST1:CC2D1B:SPAST
References, PMID: 26040712

Genes (25): Cc2d1b, Chmp2a, Chmp2b, Chmp3, Chmp4b, Chmp4c, Chmp6, Chmp7, Ist1, Spast, Tuba1a, Tuba1b, Tuba1c, Tuba3a, Tuba4a, Tuba8, Tubal3, Tubb1, Tubb2a, Tubb2b, Tubb3, Tubb4a, Tubb4b, Tubb6, Vps4a